Chorismate biosynthesis in Baumannia cicadellinicola str. Hc (Homalodisca coagulata)

Class: Metabolic intermediate biosynthesis. Proteins placed by automatic annotation (unreviewed entries).

Sub-pathway: chorismate from D-erythrose 4-phosphate and phosphoenolpyruvate
Step 1 of 7: 3-deoxy-7-phosphoheptulonate synthase (EC 2.5.1.54). Genes: aroH (BCI_0191, Q1LTR6)
  D-erythrose 4-phosphate + phosphoenolpyruvate + H2O = 7-phospho-2-dehydro-3-deoxy-D-arabino-heptonate + phosphate [RHEA:14717]
Step 3 of 7: 3-dehydroquinate dehydratase (EC 4.2.1.10). Genes: aroQ (BCI_0050, Q1LU36)
  3-dehydroquinate = 3-dehydroshikimate + H2O [RHEA:21096]
Step 4 of 7: shikimate dehydrogenase (NADP(+)) (EC 1.1.1.25). Genes: aroE (BCI_0418, Q1LT54)
  shikimate + NADP(+) = 3-dehydroshikimate + NADPH + H(+) [RHEA:17737]
